KBase model GCF_000195975.1: Lysine biosynthesis
Organism: Parasynechococcus marenigrum WH 8102
7 reactions and 4 genes.
The model file names no subsystems; reactions are grouped by the subsystem or pathway that their identifiers have in BiGG, VMH, KEGG or MetaCyc, so a group may be only a fragment of its pathway.

reaction | equation | compartment | EC | gene rule | PMID
rxn01974_c0: LL-2,6-Diaminoheptanedioate 2-epimerase | LL-2,6-Diaminopimelate <=> meso-2,6-Diaminopimelate | cytosol | 5.1.1.7 | TX72_RS06285 | -
rxn02011_c0: UDP-N-acetylmuramoyl-L-alanyl-D-glutamate:(L)-meso-2,6-diaminoheptanedioate gamma-ligase (ADP-forming) | ATP + meso-2,6-Diaminopimelate + UDP-N-acetylmuramoyl-L-alanyl-D-glutamate => ADP + Phosphate + H+ + UDP-N-acetylmuramoyl-L-alanyl-D-gamma-glutamyl-meso-2-6-diaminopimelate | cytosol | 6.3.2.13 | TX72_RS08520 | -
rxn03164_c0: UDP-N-acetylmuramoyl-L-alanyl-D-glutamyl-meso-2,6-diaminoheptanedioate:D-alanyl-D-alanine ligase(ADP-forming) | ATP + Ala-Ala + UDP-N-acetylmuramoyl-L-alanyl-D-gamma-glutamyl-meso-2-6-diaminopimelate => ADP + Phosphate + H+ + UDP-N-acetylmuramoyl-L-alanyl-D-glutamyl-6-carboxy-L-lysyl-D-alanyl- D-alanine | cytosol | 6.3.2.10, 6.3.2.15 | - | -
rxn00313_c0: meso-2,6-diaminoheptanedioate carboxy-lyase (L-lysine-forming) | H+ + meso-2,6-Diaminopimelate => CO2 + L-Lysine | cytosol | 4.1.1.20 | TX72_RS04650 | -
rxn03012_c0: rxn03012 | L-2-Amino-6-oxopimelate => H2O + H+ + tetrahydrodipicolinate | cytosol | 3.5.99.- | - | -
rxn07441_c0: LL-2,6-diaminoheptanedioate:2-oxoglutarate aminotransferase | 2-Oxoglutarate + LL-2,6-Diaminopimelate <=> H2O + L-Glutamate + H+ + tetrahydrodipicolinate | cytosol | 2.6.1.83 | TX72_RS10795 | -
rxn02929_c0: 2,3,4,5-Tetrahydrodipicolinate:NADP+ oxidoreductase | NADPH + H+ + Dihydrodipicolinate => NADP + tetrahydrodipicolinate | cytosol | 1.3.1.26 | - | -